Type V secretion system in Pelagerythrobacter marensis KCTC 22370

Genome GCF_001028625.1 (Alphaproteobacteria); 3 of 4 orthologous groups present.

- FhaC, Two-partner (type Vb) secretion system  protein, HlyB/FhaC/ShlB/HecB family (COG2831): AM2010_RS01390 (WP_169747776.1, 498 aa), AM2010_RS08525 (WP_160325601.1, 530 aa)
- TamB, Autotransporter translocation and assembly protein TamB (COG2911): AM2010_RS02030 (WP_047805654.1, 1403 aa)
- Hia, Type Vc autotransporter adhesin, Ata/Hia family (COG5295): AM2010_RS01440 (WP_053043846.1, 2581 aa), AM2010_RS07395 (WP_156178719.1, 3012 aa), AM2010_RS10660 (WP_082132887.1, 3039 aa)
Not found in this genome: EstA (COG5571)
